Pathway: C5-Branched dibasic acid metabolism - Methylomarinovum tepidoasis
KEGG pathway meiy00660
Organism: Methylomarinovum tepidoasis (Prokaryotes > Bacteria > other Gammaproteobacteria > Methylomarinovum)
Genes are placed on KEGG's reference pathway by orthology. The organism may not use every step.
Only part of this genome's gene assignments is listed here.
Class: Metabolism > Carbohydrate metabolism

Isoleucine biosynthesis, pyruvate => 2-oxobutanoate (module M00535, complete in this genome):
Step 1: Pyruvate => (R)-2-Methylmalate. Acetyl-CoA + Pyruvate + H2O <=> (R)-2-Methylmalate + CoA (R07399, EC 2.3.3.21). Catalysed by (R)-citramalate synthase: MIN45_P1138.
Step 2: (R)-2-Methylmalate <=> 2-Methylmaleate. (R)-2-Methylmalate <=> 2-Methylmaleate + H2O (R03896, EC 4.2.1.35). Catalysed by 3-isopropylmalate/(R)-2-methylmalate dehydratase large subunit: MIN45_P1562; 3-isopropylmalate/(R)-2-methylmalate dehydratase small subunit: MIN45_P1563.
Step 3: 2-Methylmaleate <=> D-erythro-3-Methylmalate. 2-Methylmaleate + H2O <=> D-erythro-3-Methylmalate (R03898, EC 4.2.1.35). Catalysed by 3-isopropylmalate/(R)-2-methylmalate dehydratase large subunit: MIN45_P1562; 3-isopropylmalate/(R)-2-methylmalate dehydratase small subunit: MIN45_P1563.
Step 4: D-erythro-3-Methylmalate <=> 2-Oxobutanoate. 2-Oxobutanoate + CO2 + NADH + H+ <=> D-erythro-3-Methylmalate + NAD+ (R00994, EC 1.1.1.85). Catalysed by 3-isopropylmalate dehydrogenase: MIN45_P1564.

Further reactions:
- Pyruvate => (S)-2-Acetolactate. (S)-2-Acetolactate + CO2 <=> 2 Pyruvate (R00226, EC 2.2.1.6). Catalysed by acetolactate synthase I/II/III large subunit: MIN45_P0661; acetolactate synthase I/III small subunit: MIN45_P0660.
- Propanoyl-CoA + Glyoxylate <=> L-erythro-3-Methylmalyl-CoA (R00934, EC 4.1.3.24). Catalysed by malyl-CoA/(S)-citramalyl-CoA lyase: MIN45_P1852.
- Itaconate <=> Itaconyl-CoA. ATP + Itaconate + CoA <=> ADP + Orthophosphate + Itaconyl-CoA (R02404, EC 6.2.1.5). Catalysed by succinyl-CoA synthetase alpha subunit: MIN45_P0273; succinyl-CoA synthetase beta subunit: MIN45_P0274.
- (3S)-Citramalyl-CoA <=> Pyruvate. (3S)-Citramalyl-CoA <=> Acetyl-CoA + Pyruvate (R00237, EC 4.1.3.25). Catalysed by malyl-CoA/(S)-citramalyl-CoA lyase: MIN45_P1852.

Modules complete in this genome:
- Isoleucine biosynthesis, pyruvate => 2-oxobutanoate (M00535)
